External stimuli response > carbon dioxide > sensing and signalling > signal transducer kinase (CBC)
Medicago truncatula, MapMan bin assignment (PLAZA 5.0)

Identifier: 26.2.1.4
Parent bin: External stimuli response > carbon dioxide > sensing and signalling

Genes assigned to this bin (3):
- Medtr3g078110
- Medtr4g106980
- Medtr6g007603
